Drought escape (DE) via ABA-dependent pathway

Organism: Papaver somniferum
Source: Plant Reactome R-PSO-9928995

Inferred computationally, by protein orthology, from the curated rice pathway; names of forms and residue numbers follow that pathway's proteins.

Part of: Mild drought

Steps (the source gives no order; links and order are inferred where one step's product is used by another):

(1) Expression of bZIP23 (ABA-dependent)
Outputs: Homologues of OsAREB8
Compartment: nucleoplasm
Where:
  Homologues of OsAREB8 = any of LOC113356852, LOC113346656
Next: step 2

(2) Expression of TOC1 (ABA-dependent)
Outputs: Homologues of TOC1
Compartment: nucleoplasm
Activated by: Homologues of OsAREB8
Where:
  Homologues of TOC1 = any of LOC113300314, LOC113275899, C5167_034972
Next: step 4

(3) Expression of Ehd2 (ABA-dependent)
Outputs: Homologues of Ehd2
Compartment: nucleoplasm
Where:
  Homologues of Ehd2 = any of LOC113309211, LOC113321596
Next: step 4

(4) Expression of florigens (ABA-dependent)
Outputs: Homologues of Hd3a
Compartment: nucleoplasm
Activated by: Homologues of Ehd2 | Homologues of TOC1
Where:
  Homologues of Hd3a = any of LOC113284055, LOC113316039

(5) Expression of PhyB (ABA-dependent)
Outputs: Homologues of PfrB
Compartment: nucleoplasm
Negative regulators: ABA
Where:
  Homologues of PfrB = any of C5167_016997, C5167_012175, LOC113346901
  ABA = (+)-abscisate

Participating genes (12): C5167_012175, C5167_016997, C5167_034972, LOC113275899, LOC113284055, LOC113300314, LOC113309211, LOC113316039, LOC113321596, LOC113346656, LOC113346901, LOC113356852